Organism: Cyanidioschyzon merolae
Source: MapMan bin assignment (Mercator4 X4, Ensembl Plants 39)

Genes assigned to this bin (1):
- ycf17 (ELIP-like protein)

MapMan bin: Photosynthesis > photophosphorylation > photosystem II > LHC-related protein groups > one-helix LHC-related protein group > OHP1 protein
Identifier: 1.1.1.6.1.1
Parent bin: Photosynthesis > photophosphorylation > photosystem II > LHC-related protein groups > one-helix LHC-related protein group
